C5-Branched dibasic acid metabolism - Microbacterium sufflavum
KEGG pathway msuf00660
Organism: Microbacterium sufflavum (Prokaryotes > Bacteria > Actinomycetota > Microbacterium)
Genes are placed on KEGG's reference pathway by orthology. The organism may not use every step.
Only part of this genome's gene assignments is listed here.
Class: Metabolism > Carbohydrate metabolism

## Reactions
  (R)-2-Methylmalate <=> 2-Methylmaleate. (R)-2-Methylmalate <=> 2-Methylmaleate + H2O (R03896, EC 4.2.1.35). Catalysed by 3-isopropylmalate/(R)-2-methylmalate dehydratase large subunit: leuC (KV394_12950); 3-isopropylmalate/(R)-2-methylmalate dehydratase small subunit: leuD (KV394_12955).
  2-Methylmaleate <=> D-erythro-3-Methylmalate. 2-Methylmaleate + H2O <=> D-erythro-3-Methylmalate (R03898, EC 4.2.1.35). Catalysed by 3-isopropylmalate/(R)-2-methylmalate dehydratase large subunit: leuC; 3-isopropylmalate/(R)-2-methylmalate dehydratase small subunit: leuD.
  Pyruvate => (S)-2-Acetolactate. (S)-2-Acetolactate + CO2 <=> 2 Pyruvate (R00226, EC 2.2.1.6). Catalysed by acetolactate synthase I/III small subunit: ilvN (KV394_12730).
  Itaconate <=> Itaconyl-CoA. ATP + Itaconate + CoA <=> ADP + Orthophosphate + Itaconyl-CoA (R02404, EC 6.2.1.5). Catalysed by succinyl-CoA synthetase alpha subunit: sucD (KV394_09840); succinyl-CoA synthetase beta subunit: sucC (KV394_09835).
